bile acids 3-O-epimerization in Candidatus Alloclostridium intestinigallinarum
Subsystem of Alloclostridium_intestinigallinarum_corn_gapFilled_adapted (ParkinsonLab/Chicken_microbiome), a genome-scale metabolic model of Candidatus Alloclostridium intestinigallinarum. It holds 4 reactions and 1 gene.

1. 3beta-hydroxysteroid dehydrogenase (rxn21855_c0), EC 1.1.1.391
   H+ + NADH + (5beta,7alpha,12alpha)-7,12-dihydroxy-3-oxocholan-24-oate ⇌ NAD + (3beta,5beta,7alpha,12alpha)-3,7,12-trihydroxycholan-24-oate  (cytosol)
   Genes: k141_485_1112_1891

2. 3beta-hydroxycholanate 3-dehydrogenase (NAD+) forming isoLCA (rxn41954_c0), EC 1.1.1.391
   NAD + Isolithocholate ⇌ H+ + NADH + 3-Oxo-5beta-cholanate  (cytosol)
   Genes: k141_485_1112_1891

3. 3beta-hydroxycholanate 3-dehydrogenase (NAD+) forming isoDCA (rxn42927_c0), EC 1.1.1.391
   NAD + 3beta,12alpha-dihydroxy-5beta-cholan-24-oate ⇌ H+ + NADH + (5beta,12alpha)-12-hydroxy-3-oxocholan-24-oate  (cytosol)
   Genes: k141_485_1112_1891

4. 3-beta hydroxysteroid dehydrogenase, NAD+ dependent (rxn90076_c0), EC 1.1.1.391
   H+ [cytosol] + NADH [cytosol] + (5beta,7alpha,12alpha)-7,12-dihydroxy-3-oxocholan-24-oate [extracellular space] ⇌ NAD [cytosol] + (3beta,5beta,7alpha,12alpha)-3,7,12-trihydroxycholan-24-oate [extracellular space]
   Genes: k141_485_1112_1891